Acetyl-CoA biosynthesis in Dethiosulfatibacter aminovorans DSM 17477

Class: Metabolic intermediate biosynthesis. Proteins placed by automatic annotation (unreviewed entries).

Sub-pathway: acetyl-CoA from acetate
Step 1 of 2: acetate kinase (EC 2.7.2.1). Genes: ackA (SAMN02745751_00913, A0A1M6DHC7)
  acetate + ATP = acetyl phosphate + ADP [RHEA:11352]
